Cofactor and Prosthetic Group Biosynthesis in Solemya elarraichensis gill symbiont
Subsystem of EMBL GEMs Solemya elarraichensis gill symbiont, a genome-scale metabolic model of Solemya elarraichensis gill symbiont. It holds 122 reactions and 97 genes.
The model file names no subsystems; reactions are grouped by the subsystem or pathway that their identifiers have in BiGG, VMH, KEGG or MetaCyc, so a group may be only a fragment of its pathway.

reaction | equation | compartment | EC | gene rule | PMID
ADCL: 4-aminobenzoate synthase | 4-amino-4-deoxychorismate -> 4-Aminobenzoate + H+ + Pyruvate | cytosol | 4.1.3.38 | WP_078487877.1 or WP_078487878.1 | -
DHPS2: Dihydropteroate synthase | 4-Aminobenzoate + 6-hydroxymethyl-dihydropterin pyrophosphate -> Dihydropteroate + Diphosphate | cytosol | 2.5.1.15 | WP_078487901.1 | -
DHFS: Dihydrofolate synthase | ATP + Dihydropteroate + L-Glutamate -> ADP + 7,8-Dihydrofolate + H+ + Phosphate | cytosol | 6.3.2.17 | WP_078486895.1 | -
DHFR: Dihydrofolate reductase | 7,8-Dihydrofolate + H+ + Nicotinamide adenine dinucleotide phosphate - reduced <-> Nicotinamide adenine dinucleotide phosphate + 5,6,7,8-Tetrahydrofolate | cytosol | 1.5.1.3 | - | -
DXPS: 1-deoxy-D-xylulose 5-phosphate synthase | Glyceraldehyde 3-phosphate + H+ + Pyruvate -> CO2 + 1-deoxy-D-xylulose 5-phosphate | cytosol | 2.2.1.7 | WP_078487733.1 | -
DXPRIi: 1-deoxy-D-xylulose reductoisomerase | 1-deoxy-D-xylulose 5-phosphate + H+ + Nicotinamide adenine dinucleotide phosphate - reduced -> 2-C-methyl-D-erythritol 4-phosphate + Nicotinamide adenine dinucleotide phosphate | cytosol | 1.1.1.267 | WP_078486230.1 | -
MEPCT: 2-C-methyl-D-erythritol 4-phosphate cytidylyltransferase | 2-C-methyl-D-erythritol 4-phosphate + CTP + H+ -> 4-(cytidine 5'-diphospho)-2-C-methyl-D-erythritol + Diphosphate | cytosol | 2.7.7.60 | WP_078487430.1 | -
CDPMEK: 4-(cytidine 5'-diphospho)-2-C-methyl-D-erythritol kinase | 4-(cytidine 5'-diphospho)-2-C-methyl-D-erythritol + ATP -> 2-phospho-4-(cytidine 5'-diphospho)-2-C-methyl-D-erythritol + ADP + H+ | cytosol | 2.7.1.148 | WP_078485572.1 | -
MECDPS: 2-C-methyl-D-erythritol 2,4-cyclodiphosphate synthase | 2-phospho-4-(cytidine 5'-diphospho)-2-C-methyl-D-erythritol -> 2-C-methyl-D-erythritol 2,4-cyclodiphosphate + CMP | cytosol | 4.6.1.12 | WP_078487427.1 | -
PDX5PS: Pyridoxine 5'-phosphate synthase | 1-deoxy-D-xylulose 5-phosphate + Nicotinamide adenine dinucleotide + O-Phospho-4-hydroxy-L-threonine -> CO2 + H+ + 2 H2O + Nicotinamide adenine dinucleotide - reduced + Pyridoxine 5'-phosphate + Phosphate | cytosol | - | WP_078485612.1 and WP_078485988.1 | -
PDX5POi: Pyridoxine 5'-phosphate oxidase | O2 + Pyridoxine 5'-phosphate -> Hydrogen peroxide + Pyridoxal 5'-phosphate | cytosol | 1.4.3.5 | WP_078487988.1 | -
ALATA_D2: D-alanine transaminase | D-Alanine + Pyridoxal 5'-phosphate -> Pyridoxamine 5'-phosphate + Pyruvate | cytosol | - | WP_078486544.1 | -
PYAM5PO: Pyridoxamine 5'-phosphate oxidase | H2O + O2 + Pyridoxamine 5'-phosphate -> Hydrogen peroxide + Ammonium + Pyridoxal 5'-phosphate | cytosol | 1.4.3.5 | WP_078487988.1 | -
ALATA_L2: Alanine transaminase | L-Alanine + Pyridoxal 5'-phosphate -> Pyridoxamine 5'-phosphate + Pyruvate | cytosol | - | WP_078486544.1 | -
THZPSN: Thiazole phosphate synthesis | ATP + L-Cysteine + 1-deoxy-D-xylulose 5-phosphate + L-Tyrosine -> 4-Methyl-5-(2-phosphoethyl)-thiazole + L-Alanine + AMP + CO2 + H+ + H2O + Diphosphate + 4-Hydroxy-benzyl alcohol | cytosol | - | WP_078486554.1 or WP_078488084.1 | -
TMPPP: Thiamine-phosphate diphosphorylase | 2-Methyl-4-amino-5-hydroxymethylpyrimidine diphosphate + 4-Methyl-5-(2-phosphoethyl)-thiazole + H+ -> Diphosphate + Thiamin monophosphate | cytosol | 2.5.1.3 | WP_078485719.1 | -
TMPK: Thiamine-phosphate kinase | ATP + Thiamin monophosphate -> ADP + Thiamine diphosphate | cytosol | 2.7.4.16 | WP_078486554.1 | -
TDP: Thiamin pyrophosphatase | H2O + Thiamine diphosphate -> H+ + Phosphate + Thiamin monophosphate | cytosol | 3.6.1.15 | WP_078488030.1 | -
THZPSN3: Thiazole phosphate synthesis | ATP + Dehydroglycine + 1-deoxy-D-xylulose 5-phosphate + H+ + IscS with bound sulfur + Nicotinamide adenine dinucleotide phosphate - reduced -> 4-Methyl-5-(2-phosphoethyl)-thiazole + AMP + CO2 + 2 H2O + IscS sulfur acceptor protein + Nicotinamide adenine dinucleotide phosphate + Diphosphate | cytosol | - | - | -
ICYSDS: ISC Cysteine desulfuration | L-Cysteine + IscS sulfur acceptor protein -> L-Alanine + IscS with bound sulfur | cytosol | - | WP_078487575.1 or WP_078488294.1 | -
I2FE2SR: ISC [2Fe-2S] regeneration | [2Fe-1S] desulfurated iron-sulfur cluster + IscS with bound sulfur + IscU scaffold protein -> 4 H+ + IscS sulfur acceptor protein + IscU with bound [2Fe-2S] cluster | cytosol | - | (WP_078487573.1 and WP_078487575.1) or (WP_078488293.1 and WP_078488294.1) | -
I2FE2SS2: ISC [2Fe-2S] Synthesis II | Flavin adenine dinucleotide reduced + 2 Fe2+ + 2 IscS with bound sulfur + IscU with bound [2Fe-2S] cluster -> Flavin adenine dinucleotide oxidized + 6 H+ + 2 IscS sulfur acceptor protein + IscU with two bound [2Fe-2S] clusters | cytosol | - | WP_078488293.1 and WP_078488294.1 | -
I4FE4SR: ISC [4Fe-4S] Reduction | Flavin adenine dinucleotide reduced + 2 H+ + IscU with two bound [2Fe-2S] clusters -> Flavin adenine dinucleotide oxidized + IscU with bound [4Fe-4S] cluster | cytosol | - | WP_078487573.1 or (WP_078488293.1 and WP_078488294.1) | -
I4FE4ST: ISC [4Fe-4S] Transfer | 4 H+ + IscU with bound [4Fe-4S] cluster -> [4Fe-4S] iron-sulfur cluster + IscU scaffold protein | cytosol | - | (WP_078487572.1 and WP_078487573.1) or (WP_078488293.1 and WP_078488294.1) | -
LIPOS: Lipoate synthase | [4Fe-4S] iron-sulfur cluster + 2 S-Adenosyl-L-methionine + H+ + Nicotinamide adenine dinucleotide + Octanoate (protein bound) -> [2Fe-2S] iron-sulfur cluster + 2 5'-Deoxyadenosine + 2 Fe2+ + Lipoate (protein bound) + 2 L-Methionine + Nicotinamide adenine dinucleotide - reduced | cytosol | - | WP_078485595.1 | -
BTS5: Biotin synthase | [2Fe-2S] iron-sulfur cluster + S-Adenosyl-L-methionine + Dethiobiotin -> [2Fe-1S] desulfurated iron-sulfur cluster + Biotin + 5'-Deoxyadenosine + H+ + L-Methionine | cytosol | - | WP_078486988.1 | -
BTS3r: Biotin synthase | Dethiobiotin + 2 Sulfur <-> Biotin + Hydrogen sulfide | cytosol | 2.8.1.6 | - | -
5DOAN: 5'-deoxyadenosine nuclosidase | 5'-Deoxyadenosine + H2O -> 5'-deoxyribose + Adenine | cytosol | - | - | -
FCLT: Ferrochelatase | Fe2+ + Protoporphyrin -> 2 H+ + Protoheme | cytosol | 4.99.1.1 | WP_078486304.1 | -
SHCHF: Sirohydrochlorin ferrochelatase | Fe2+ + Sirohydrochlorin -> 3 H+ + Siroheme | cytosol | 4.99.1.4 | WP_078487519.1 | -
I2FE2ST: ISC [2Fe-2S] Transfer | 4 H+ + IscU with bound [2Fe-2S] cluster -> [2Fe-2S] iron-sulfur cluster + IscU scaffold protein | cytosol | - | (WP_078487572.1 and WP_078487573.1) or (WP_078488293.1 and WP_078488294.1) | -
MOADSUx: MoaD sulfuration (nadh, assumed) | IscS with bound sulfur + MoaD Protein with bound AMP + Nicotinamide adenine dinucleotide - reduced -> AMP + IscS sulfur acceptor protein + MoaD Protein with thiocarboxylate + Nicotinamide adenine dinucleotide | cytosol | - | WP_078487033.1 and WP_078487575.1 | -
MPTS: Molybdopterin synthase | Cyclic pyranopterin monophosphate + Cu2+ + 2 MoaD Protein with thiocarboxylate -> 5 H+ + 2 MoaD Protein with carboxylate + Molybdopterin | cytosol | - | WP_078487032.1 and WP_078487033.1 | -
MPTSS: Molybdopterin synthase sulfurylase | ATP + H+ + MoaD Protein with carboxylate -> MoaD Protein with bound AMP + Diphosphate | cytosol | - | WP_078485578.1 | -
MPTAT: Molybdopterin adenylyltransferase | ATP + H+ + Molybdopterin -> Adenylated molybdopterin + Diphosphate | cytosol | 2.7.7.75 | WP_078487037.1 | -
BMOCOS: Bis-molybdenum cofactor synthase | Molybdenum cofactor + Adenylated molybdopterin -> AMP + Bis-molybdenum cofactor + Cu2+ | cytosol | - | WP_078487035.1 | -
BMOGDS1: Bis-molybdopterin guanine dinucleotide synthase (single GDP) | Bis-molybdenum cofactor + GTP + H+ -> Bis-molybdopterin mono-guanine dinucleotide + Diphosphate | cytosol | - | WP_078486253.1 or (WP_078486120.1 and WP_078486253.1) | -
BMOGDS2: Bis-molybdopterin guanine dinucleotide synthase | Bis-molybdopterin mono-guanine dinucleotide + GTP + H+ -> Bis-molybdopterin guanine dinucleotide + Diphosphate | cytosol | - | WP_078486253.1 or (WP_078486120.1 and WP_078486253.1) | -
MOCOS: Molybdenum cofactor synthase | 2 H+ + Molybdate + Adenylated molybdopterin -> AMP + Cu2+ + H2O + Molybdenum cofactor | cytosol | - | WP_078487035.1 | -
AMMQLT8: S-adenosylmethione:2-demthylmenaquinole methyltransferase (menaquinone 8) | 2-Demethylmenaquinol 8 + S-Adenosyl-L-methionine -> S-Adenosyl-L-homocysteine + H+ + Menaquinol 8 | cytosol | 2.1.1.163 | WP_078485766.1 or WP_078486171.1 | -
AMPMS: 4-amino-2-methyl-5-phosphomethylpyrimidine synthetase | 5-amino-1-(5-phospho-D-ribosyl)imidazole + H2O -> 4-Amino-2-methyl-5-phosphomethylpyrimidine + 2 Formate + 4 H+ | cytosol | - | WP_078485741.1 | -
PMPK: Phosphomethylpyrimidine kinase | 4-Amino-2-methyl-5-phosphomethylpyrimidine + ATP -> 2-Methyl-4-amino-5-hydroxymethylpyrimidine diphosphate + ADP | cytosol | 2.7.4.7 | WP_078485718.1 or WP_078485719.1 | -
2MAHMP: 2-Methyl-4-amino-5-hydroxymethylpyrimidine diphosphatase | 2-Methyl-4-amino-5-hydroxymethylpyrimidine diphosphate + H2O -> 4-Amino-2-methyl-5-phosphomethylpyrimidine + H+ + Phosphate | cytosol | - | WP_078488030.1 | -
AMPMS2: 4-amino-2-methyl-5-phosphomethylpyrimidine synthetase | 5-amino-1-(5-phospho-D-ribosyl)imidazole + H2O + Nicotinamide adenine dinucleotide -> 4-Amino-2-methyl-5-phosphomethylpyrimidine + 2 Formate + 3 H+ + Nicotinamide adenine dinucleotide - reduced | cytosol | - | WP_078485741.1 | -
ASPO3: L-aspartate oxidase | L-Aspartate + Ubiquinone-8 -> H+ + Iminoaspartate + Ubiquinol-8 | cytosol | - | WP_078485975.1 | -
QULNS: Quinolinate synthase | Dihydroxyacetone phosphate + Iminoaspartate -> 2 H2O + Phosphate + Quinolinate | cytosol | 2.5.1.72 | WP_078486399.1 | -
NNDPR: Nicotinate-nucleotide diphosphorylase (carboxylating) | 2 H+ + 5-Phospho-alpha-D-ribose 1-diphosphate + Quinolinate -> CO2 + Nicotinate D-ribonucleotide + Diphosphate | cytosol | 2.4.2.19 | - | -
ASPO5: L-aspartate oxidase | L-Aspartate + Fumarate -> H+ + Iminoaspartate + Succinate | cytosol | 1.5.99 | WP_078485975.1 | -
ASPO6: L-aspartate oxidase | L-Aspartate + O2 -> H+ + Hydrogen peroxide + Iminoaspartate | cytosol | 1.4.3.16 | WP_078485975.1 | -
BTS2: Biotin synthase (ala-L producing) | L-Cysteine + Dethiobiotin -> L-Alanine + Biotin + 2 H+ | cytosol | - | WP_078486988.1 | -
BTS4: Biotin synthase | S-Adenosyl-L-methionine + Dethiobiotin + Sulfur -> Biotin + 5'-Deoxyadenosine + H+ + L-Methionine | cytosol | 2.8.1.6 | WP_078486988.1 | -
CHRPL: Chorismate pyruvate lyase | Chorismate -> 4-Hydroxybenzoate + Pyruvate | cytosol | 4.1.3.40 | WP_078486040.1 | -
HBZOPT: Hydroxybenzoate octaprenyltransferase | 4-Hydroxybenzoate + All-trans-Octaprenyl diphosphate -> 3-Octaprenyl-4-hydroxybenzoate + Diphosphate | cytosol | 2.5.1.39 | WP_078486041.1 | -
OPHBDC: Octaprenyl-hydroxybenzoate decarboxylase | 3-Octaprenyl-4-hydroxybenzoate + H+ -> 2-Octaprenylphenol + CO2 | cytosol | 4.1.1.98 | WP_078486919.1 | -
OPHHX: 2-Octaprenylphenol hydroxylase | 2-Octaprenylphenol + 0.5 O2 -> 2-Octaprenyl-6-hydroxyphenol | cytosol | - | WP_078486173.1 | -
CPMPS: Cyclic pyranopterin monophosphate synthase | GTP + H2O -> Cyclic pyranopterin monophosphate + Diphosphate | cytosol | 4.1.99.18 | - | -
DB4PS: 3,4-Dihydroxy-2-butanone-4-phosphate synthase | D-Ribulose 5-phosphate -> 3,4-dihydroxy-2-butanone 4-phosphate + Formate + H+ | cytosol | 4.1.99.12 | WP_078486535.1 | -
RBFSa: Riboflavin synthase | 4-(1-D-Ribitylamino)-5-aminouracil + 3,4-dihydroxy-2-butanone 4-phosphate -> 6,7-Dimethyl-8-(1-D-ribityl)lumazine + 2 H2O + Phosphate | cytosol | 2.5.1.78 | WP_078485693.1 or WP_078486533.1 | -
RBFSb: Riboflavin synthase | 2 6,7-Dimethyl-8-(1-D-ribityl)lumazine -> 4-(1-D-Ribitylamino)-5-aminouracil + Riboflavin | cytosol | 2.5.1.9 | WP_078486537.1 | -
FLVR: Flavin reductase | H+ + Nicotinamide adenine dinucleotide phosphate - reduced + Riboflavin -> Nicotinamide adenine dinucleotide phosphate + Reduced riboflavin | cytosol | 1.5.1.41 | WP_078486913.1 | -
FLVRx: Flavin reductase (NAD) | H+ + Nicotinamide adenine dinucleotide - reduced + Riboflavin -> Nicotinamide adenine dinucleotide + Reduced riboflavin | cytosol | 1.5.1.41 | WP_078486913.1 | -
RBFK: Riboflavin kinase | ATP + Riboflavin -> ADP + FMN + H+ | cytosol | 2.7.1.26 | WP_078486633.1 | -
FMNAT: FMN adenylyltransferase | ATP + FMN + H+ -> Flavin adenine dinucleotide oxidized + Diphosphate | cytosol | 2.7.7.2 | WP_078486633.1 | -
FMNRx: FMN reductase | FMN + H+ + Nicotinamide adenine dinucleotide - reduced -> Reduced FMN + Nicotinamide adenine dinucleotide | cytosol | 1.5.1.42 | WP_078486913.1 | -
FMNRx2: FMN reductase | FMN + H+ + Nicotinamide adenine dinucleotide phosphate - reduced -> Reduced FMN + Nicotinamide adenine dinucleotide phosphate | cytosol | 1.5.1.39 | WP_078486913.1 | -
DMPPS: 1-hydroxy-2-methyl-2-(E)-butenyl 4-diphosphate reductase (dmpp) | H+ + 1-hydroxy-2-methyl-2-(E)-butenyl 4-diphosphate + Nicotinamide adenine dinucleotide - reduced -> Dimethylallyl diphosphate + H2O + Nicotinamide adenine dinucleotide | cytosol | 1.17.1.2 | WP_078486364.1 | -
DMATT: Dimethylallyltranstransferase | Dimethylallyl diphosphate + Isopentenyl diphosphate -> Geranyl diphosphate + Diphosphate | cytosol | 2.5.1.1 | WP_078486522.1 | -
GRTT: Geranyltranstransferase | Geranyl diphosphate + Isopentenyl diphosphate -> Farnesyl diphosphate + Diphosphate | cytosol | 2.5.1.10 | WP_078486522.1 | -
OCTDPS: Octaprenyl pyrophosphate synthase | Farnesyl diphosphate + 5 Isopentenyl diphosphate -> All-trans-Octaprenyl diphosphate + 5 Diphosphate | cytosol | 2.5.1.90 | WP_078486620.1 | -
DHNAOT: 1,4-dihydroxy-2-naphthoate octaprenyltransferase | 1,4-Dihydroxy-2-naphthoate + All-trans-Octaprenyl diphosphate -> 2-Demethylmenaquinone 8 + CO2 + H+ + Diphosphate | cytosol | - | - | -
AMMQT8_2: S-adenosylmethione:2-demethylmenaquinone methyltransferase | 2-Demethylmenaquinone 8 + S-Adenosyl-L-methionine -> S-Adenosyl-L-homocysteine + H+ + Menaquinone 8 | cytosol | - | WP_078486171.1 | -
ASPO4: L-aspartate oxidase | L-Aspartate + Menaquinone 8 -> H+ + Iminoaspartate + Menaquinol 8 | cytosol | - | WP_078485975.1 | -
UDCPDPS: Undecaprenyl diphosphate synthase | Farnesyl diphosphate + 8 Isopentenyl diphosphate -> 8 Diphosphate + Undecaprenyl diphosphate | cytosol | 2.5.1, 2.5.1.31, 2.5.1. | WP_078486228.1 | -
E4PD: Erythrose 4-phosphate dehydrogenase | D-Erythrose 4-phosphate + H2O + Nicotinamide adenine dinucleotide <-> 4-Phospho-D-erythronate + 2 H+ + Nicotinamide adenine dinucleotide - reduced | cytosol | 1.2.1.72 | WP_078486277.1 | -
PERD: Erythronate 4-phosphate (4per) dehydrogenase | 4-Phospho-D-erythronate + Nicotinamide adenine dinucleotide <-> H+ + Nicotinamide adenine dinucleotide - reduced + 2-Oxo-3-hydroxy-4-phosphobutanoate | cytosol | 1.1.1.290 | - | -
OHPBAT: O-Phospho-4-hydroxy-L-threonine:2-oxoglutarate aminotransferase | L-Glutamate + 2-Oxo-3-hydroxy-4-phosphobutanoate <-> 2-Oxoglutarate + O-Phospho-4-hydroxy-L-threonine | cytosol | 2.6.1.52 | WP_078487280.1 | -
FADRx: FAD reductase | Flavin adenine dinucleotide oxidized + H+ + Nicotinamide adenine dinucleotide - reduced -> Flavin adenine dinucleotide reduced + Nicotinamide adenine dinucleotide | cytosol | 1.5.1.45 | WP_078486913.1 | -
FE3Ri: Fe(III) reduction | Flavin adenine dinucleotide reduced + 2 Fe3+ -> Flavin adenine dinucleotide oxidized + 2 Fe2+ + 2 H+ | cytosol | - | WP_078486913.1 | -
GDPDPK: GDP diphosphokinase | ATP + GDP -> AMP + H+ + Guanosine 3',5'-bis(diphosphate) | cytosol | 2.7.6.5 | WP_078486034.1 or WP_078488072.1 | -
PPGPPDP: Guanosine-3',5'-bis(diphosphate) 3'-diphosphatase | H2O + Guanosine 3',5'-bis(diphosphate) -> GDP + Diphosphate | cytosol | 3.1.7.2 | WP_078486034.1 | -
GTHOr: Glutathione oxidoreductase | Oxidized glutathione + H+ + Nicotinamide adenine dinucleotide phosphate - reduced <-> 2 Reduced glutathione + Nicotinamide adenine dinucleotide phosphate | cytosol | 1.8.1.7 | WP_078487967.1 | -
GTPCI: GTP cyclohydrolase I | GTP + H2O -> 2-Amino-4-hydroxy-6-(erythro-1,2,3-trihydroxypropyl)dihydropteridine triphosphate + Formate + H+ | cytosol | 3.5.4.16 | WP_078486313.1 or WP_078486524.1 | -
DNTPPA: Dihydroneopterin triphosphate pyrophosphatase | 2-Amino-4-hydroxy-6-(erythro-1,2,3-trihydroxypropyl)dihydropteridine triphosphate + H2O -> Dihydroneopterin monophosphate + H+ + Diphosphate | cytosol | 3.6.1.67 | WP_078485870.1 or WP_078486087.1 or WP_078486369.1 or WP_078486731.1 or WP_078487704.1 | -
DNMPPA: Dihydroneopterin monophosphate dephosphorylase | Dihydroneopterin monophosphate + H2O -> Dihydroneopterin + Phosphate | cytosol | 3.6.1.- | WP_078485870.1 or WP_078486369.1 or WP_078487704.1 | -
DHNPA2r: Dihydroneopterin aldolase reversible | Dihydroneopterin <-> 6-hydroxymethyl dihydropterin + Glycolaldehyde | cytosol | 4.1.2.25 | WP_078486151.1 | -
HPPK2: 6-hydroxymethyl-dihydropterin pyrophosphokinase | 6-hydroxymethyl dihydropterin + ATP -> 6-hydroxymethyl-dihydropterin pyrophosphate + AMP + H+ | cytosol | 2.7.6.3 | WP_078486150.1 or WP_078488272.1 | -
GTPCII2: GTP cyclohydrolase II (25drapp) | GTP + 3 H2O -> 2,5-Diamino-6-(ribosylamino)-4-(3H)-pyrimidinone 5'-phosphate + Formate + 2 H+ + Diphosphate | cytosol | 3.5.4.25 | WP_078486535.1 | -
DHPPDA2: Diaminohydroxyphosphoribosylaminopryrimidine deaminase (25drapp) | 2,5-Diamino-6-(ribosylamino)-4-(3H)-pyrimidinone 5'-phosphate + H+ + H2O -> 5-Amino-6-(5'-phosphoribosylamino)uracil + Ammonium | cytosol | 3.5.4.26 | WP_078486539.1 | -
APRAUR: 5-amino-6-(5-phosphoribosylamino)uracil reductase | 5-Amino-6-(5'-phosphoribosylamino)uracil + H+ + Nicotinamide adenine dinucleotide phosphate - reduced -> 5-Amino-6-(5'-phosphoribitylamino)uracil + Nicotinamide adenine dinucleotide phosphate | cytosol | 1.1.1.193 | WP_078486539.1 | -
PMDPHT: Pyrimidine phosphatase | 5-Amino-6-(5'-phosphoribitylamino)uracil + H2O -> 4-(1-D-Ribitylamino)-5-aminouracil + Phosphate | cytosol | 3.1.3.- | - | -
GTPDPK: GTP diphosphokinase | ATP + GTP -> AMP + Guanosine 3'-diphosphate 5'-triphosphate + H+ | cytosol | 2.7.6.5 | WP_078488072.1 | -
GDPTPDP: Guanosine 3'-diphosphate 5'-triphosphate 3'-diphosphatase | Guanosine 3'-diphosphate 5'-triphosphate + H2O -> GTP + Diphosphate | cytosol | 3.1.7.2 | WP_078486034.1 | -
GTPDPDP: Guanosine-5'-triphosphate,3'-diphosphate diphosphatase | Guanosine 3'-diphosphate 5'-triphosphate + H2O -> H+ + Phosphate + Guanosine 3',5'-bis(diphosphate) | cytosol | 3.6.1.40 | WP_078487113.1 | -
HMPK1: Hydroxymethylpyrimidine kinase (ATP) | 4-Amino-5-hydroxymethyl-2-methylpyrimidine + ATP -> 4-Amino-2-methyl-5-phosphomethylpyrimidine + ADP + H+ | cytosol | 2.7.1.49 | WP_078485718.1 or WP_078485719.1 or WP_078487833.1 | -
IPDPS: 1-hydroxy-2-methyl-2-(E)-butenyl 4-diphosphate reductase (ipdp) | H+ + 1-hydroxy-2-methyl-2-(E)-butenyl 4-diphosphate + Nicotinamide adenine dinucleotide - reduced -> H2O + Isopentenyl diphosphate + Nicotinamide adenine dinucleotide | cytosol | 1.17.1.2 | WP_078486364.1 | -
LIPOCT: Lipoyl(octanoyl) transferase | H+ + Octanoyl-ACP (n-C8:0ACP) -> Acyl carrier protein + Octanoate (protein bound) | cytosol | - | WP_078485594.1 | -
MOHMT: 3-methyl-2-oxobutanoate hydroxymethyltransferase | 3-Methyl-2-oxobutanoate + H2O + 5,10-Methylenetetrahydrofolate -> 2-Dehydropantoate + 5,6,7,8-Tetrahydrofolate | cytosol | 2.1.2.11 | WP_078488274.1 | -
DPR: 2-dehydropantoate 2-reductase | 2-Dehydropantoate + H+ + Nicotinamide adenine dinucleotide phosphate - reduced -> Nicotinamide adenine dinucleotide phosphate + (R)-Pantoate | cytosol | 1.1.1.169 | - | -
PANTS: Pantothenate synthase | Beta-Alanine + ATP + (R)-Pantoate -> AMP + H+ + (R)-Pantothenate + Diphosphate | cytosol | 6.3.2.1 | WP_078488275.1 | -
PNTK: Pantothenate kinase | ATP + (R)-Pantothenate -> D-4'-Phosphopantothenate + ADP + H+ | cytosol | 2.7.1.33 | WP_078488243.1 | -
PPNCL2: Phosphopantothenate-cysteine ligase | D-4'-Phosphopantothenate + CTP + L-Cysteine -> N-((R)-4-Phosphopantothenoyl)-L-cysteine + CMP + H+ + Diphosphate | cytosol | 6.3.2.5 | WP_078485921.1 | -
PPCDC: Phosphopantothenoylcysteine decarboxylase | N-((R)-4-Phosphopantothenoyl)-L-cysteine + H+ -> CO2 + Pantetheine 4'-phosphate | cytosol | 4.1.1.36 | WP_078485921.1 | -
PTPATi: Pantetheine-phosphate adenylyltransferase | ATP + H+ + Pantetheine 4'-phosphate -> Dephospho-CoA + Diphosphate | cytosol | 2.7.7.3 | WP_078487388.1 | -
DPCOAK: Dephospho-CoA kinase | ATP + Dephospho-CoA -> ADP + Coenzyme A + H+ | cytosol | 2.7.1.24 | WP_078486090.1 | -
NADDP: NAD diphosphatase | H2O + Nicotinamide adenine dinucleotide -> AMP + 2 H+ + NMN | cytosol | 3.6.1.9 | WP_078486310.1 | -
NADK: NAD kinase | ATP + Nicotinamide adenine dinucleotide -> ADP + H+ + Nicotinamide adenine dinucleotide phosphate | cytosol | 2.7.1.23 | WP_078487468.1 | -
NADS1: NAD synthase (nh3) | ATP + Deamino-NAD+ + Ammonium -> AMP + H+ + Nicotinamide adenine dinucleotide + Diphosphate | cytosol | 6.3.1.5 | WP_078486672.1 | -
NNAM: Nicotinamidase | H2O + Nicotinamide -> Nicotinate + Ammonium | cytosol | 3.5.1.19 | - | -
NPHS: Naphthoate synthase | O-Succinylbenzoyl-CoA -> Coenzyme A + 1,4-Dihydroxy-2-naphthoate | cytosol | 4.1.3.36 | WP_078485508.1 | -
TYRL: Tyrosine lyase | S-Adenosyl-L-methionine + Nicotinamide adenine dinucleotide phosphate - reduced + L-Tyrosine -> P-Cresol + 5'-Deoxyadenosine + Dehydroglycine + H+ + L-Methionine + Nicotinamide adenine dinucleotide phosphate | cytosol | 4.1.99.19 | WP_078485950.1 | -
CPPPGO: Coproporphyrinogen oxidase (O2 required) | Coproporphyrinogen III + 2 H+ + O2 -> 2 CO2 + 2 H2O + Protoporphyrinogen IX | cytosol | 1.3.3.3 | WP_078485486.1 | -
PPPGO: Protoporphyrinogen oxidase (aerobic) | 1.5 O2 + Protoporphyrinogen IX -> 3 H2O + Protoporphyrin | cytosol | 1.3.3.4 | WP_078485576.1 or WP_078485713.1 | -
CPPPGO2: Oxygen Independent coproporphyrinogen-III oxidase | 2 S-Adenosyl-L-methionine + Coproporphyrinogen III -> 2 CO2 + 2 5'-Deoxyadenosine + 2 L-Methionine + Protoporphyrinogen IX | cytosol | 1.3.99.22 | WP_078485485.1 or WP_078487596.1 | -
G1SAT: Glutamate-1-semialdehyde aminotransferase | L-Glutamate 1-semialdehyde <-> 5-Amino-4-oxopentanoate | cytosol | 5.4.3.8 | WP_078485720.1 | -
PPBNGS: Porphobilinogen synthase | 2 5-Amino-4-oxopentanoate -> H+ + 2 H2O + Porphobilinogen | cytosol | 4.2.1.24 | WP_078486932.1 | -
HMBS: Hydroxymethylbilane synthase | H2O + 4 Porphobilinogen -> Hydroxymethylbilane + 4 Ammonium | cytosol | 4.3.1.8 | WP_078486903.1 | -
UPP3S: Uroporphyrinogen-III synthase | Hydroxymethylbilane -> H2O + Uroporphyrinogen III | cytosol | 4.2.1.75 | WP_078486904.1 | -
UPP3MT: Uroporphyrinogen methyltransferase | 2 S-Adenosyl-L-methionine + Uroporphyrinogen III -> 2 S-Adenosyl-L-homocysteine + Dihydrosirohydrochlorin + H+ | cytosol | 2.1.1.107 | WP_078486906.1 or WP_078487519.1 | -
SHCHD2: Sirohydrochlorin dehydrogenase (NAD) | Dihydrosirohydrochlorin + Nicotinamide adenine dinucleotide -> H+ + Nicotinamide adenine dinucleotide - reduced + Sirohydrochlorin | cytosol | 1.3.1.76 | WP_078487519.1 | -
UPPDC1: Uroporphyrinogen decarboxylase (uroporphyrinogen III) | 4 H+ + Uroporphyrinogen III -> 4 CO2 + Coproporphyrinogen III | cytosol | 4.1.1.37 | WP_078485506.1 | -
GLUTRR: Glutamyl-tRNA reductase | L-Glutamyl-tRNA(Glu) + H+ + Nicotinamide adenine dinucleotide phosphate - reduced -> L-Glutamate 1-semialdehyde + Nicotinamide adenine dinucleotide phosphate + TRNA (Glu) | cytosol | 1.2.1.70 | WP_078485574.1 | -
GLUTRS: Glutamyl-tRNA synthetase | ATP + L-Glutamate + TRNA (Glu) -> AMP + L-Glutamyl-tRNA(Glu) + Diphosphate | cytosol | 6.1.1.24 | WP_078485703.1 or WP_078487837.1 | -